# Nucleotide metabolism > pyrimidines > catabolism > beta-ureidopropionase (PYD3)

Organism: Eragrostis curvula
Source: MapMan bin assignment (PLAZA 5.0)

Genes assigned to this bin (2):
- EJB05_53499
- EJB05_12570

Identifier: 6.2.4.5
Parent bin: Nucleotide metabolism > pyrimidines > catabolism
